# RNA biosynthesis > transcriptional regulation > Homeobox  transcription factor superfamily > transcription factor (BEL)

Organism: Glycine max
Source: MapMan bin assignment (MapMan store resource 533)

Genes assigned to this bin (35):
LOC100816667, LOC100779075, LOC100810901, LOC100776290, LOC100791641, LOC100775682, LOC100792789, LOC100786883, LOC100809720, LOC102662019, LOC100787954, LOC100788289, glyma.u009200, LOC100790583, LOC100791773, LOC100807409, LOC100797418, LOC100810379, LOC100777243, LOC100807944, LOC100786231, LOC100792161, LOC100793050, LOC100805512, LOC100803088,
LOC100806862, LOC100790713, LOC100810851, LOC100820354, LOC100800542, LOC100814959, LOC100812648, LOC100798496, LOC100807143, LOC100801522

Identifier: 15.5.3.5
Parent bin: RNA biosynthesis > transcriptional regulation > Homeobox  transcription factor superfamily
